Organism: Streptococcus criceti HS-6. Proteins placed by automatic annotation (unreviewed entries).

Sub-pathway: L-valine from pyruvate
Step 1 of 4: acetolactate synthase (EC 2.2.1.6). Genes: STRCR_0608 (G5JQU9), ilvH (STRCR_0609, G5JQV0)
  2 pyruvate + H(+) = (2S)-2-acetolactate + CO2 [RHEA:25249]
Step 2 of 4: ketol-acid reductoisomerase (NADP(+)) (EC 1.1.1.86); ketol-acid reductoisomerase [NAD(P)(+)] (EC 1.1.1.383). Genes: ilvC (STRCR_0610, G5JQV1)
  (2R)-2,3-dihydroxy-3-methylbutanoate + NADP(+) = (2S)-2-acetolactate + NADPH + H(+) [RHEA:22068]
  (2R,3R)-2,3-dihydroxy-3-methylpentanoate + NADP(+) = (S)-2-ethyl-2-hydroxy-3-oxobutanoate + NADPH + H(+) [RHEA:13493]
Step 3 of 4: dihydroxy-acid dehydratase (EC 4.2.1.9). Genes: ilvD (STRCR_1949, G5JR64)
  (2R)-2,3-dihydroxy-3-methylbutanoate = 3-methyl-2-oxobutanoate + H2O [RHEA:24809]
  (2R,3R)-2,3-dihydroxy-3-methylpentanoate = (S)-3-methyl-2-oxopentanoate + H2O [RHEA:27694]
Step 4 of 4: branched-chain-amino-acid transaminase (EC 2.6.1.42). Genes: ilvE (STRCR_1886, G5JQS8)
  L-valine + 2-oxoglutarate = 3-methyl-2-oxobutanoate + L-glutamate [RHEA:24813]
  L-isoleucine + 2-oxoglutarate = (S)-3-methyl-2-oxopentanoate + L-glutamate [RHEA:24801]
  L-leucine + 2-oxoglutarate = 4-methyl-2-oxopentanoate + L-glutamate [RHEA:18321]

Pathway: L-valine biosynthesis (amino-acid biosynthesis) in Streptococcus criceti HS-6.
